# Pathways of neurodegeneration - multiple diseases - Cervus canadensis (wapiti) (part 1 of 2)
KEGG pathway ccad05022
Organism: Cervus canadensis (wapiti) (Eukaryotes > Animals > Mammals > Artiodactyla)
Projected from a reference pathway through KEGG orthologs, so not all of it need apply to this organism.
Class: Human Diseases > Neurodegenerative disease

[Interactions and regulation (reference wiring, genes placed by orthology)]
Protein binds UBA52 group (UBA52, RPS27A, UBB, UBC, 122448710 [RP-L40e], 122450401 [RP-L40e], 122428761 [RP-S27Ae], 122435279 [RP-S27Ae]).
PRNP inhibits the complex of PSMA6 group (PSMA6, PSMA2, PSMA4, PSMA8, PSMA7, PSMA5, PSMA1, PSMA3, PSMB6, PSMB7, PSMB3, PSMB2, PSMB5, PSMB1, PSMB4, 122439576 [PSMA2], 122421136 [PSMA3], 122436871 [PSMA3]) + PSMC2 group (PSMC2, PSMC1, PSMC4, PSMC6, PSMC3, PSMC5, PSMD2, PSMD1, PSMD9, PSMD12, PSMD11, PSMD6, PSMD7, PSMD13, PSMD4, PSMD14, PSMD8, ADRM1, SEM1, 122453267 [PSMC6], 122427317 [PSMC3], 122434167 [PSMD8]).
SOD1 inhibits the complex of PSMA6 group + PSMC2 group.
SNCA inhibits the complex of PSMA6 group + PSMC2 group.
Amyloid beta protein 40/Amyloid beta protein 42 inhibits the complex of PSMA6 group + PSMC2 group.
HTT inhibits the complex of PSMA6 group + PSMC2 group.
TARDBP indirectly activates PSMA6 group.
Amyloid beta protein 40/Amyloid beta protein 42 activates CHRM1/CHRM3/CHRM5 and GRIN1 group (GRIN1, GRIN2A, GRIN2B, GRIN2C, GRIN2D).
Amyloid beta protein 40/Amyloid beta protein 42 indirectly activates GRM5.
CHRM1/CHRM3/CHRM5 activates GNAQ.
GNAQ activates PLCB3 group (PLCB3, PLCB2, PLCB1, PLCB4, PLCG1).
PLCB3 group activates Diacylglycerol and D-myo-Inositol 1,4,5-trisphosphate.
Diacylglycerol activates PRKCA/PRKCB/PRKCG.
PRKCA/PRKCB/PRKCG inhibits TRPC3.
D-myo-Inositol 1,4,5-trisphosphate activates ITPR1/ITPR2/ITPR3.
GRM5 activates GNAQ.
Acetylcholine activates CHRM1/CHRM3/CHRM5.
SPTBN2 inhibits GRM1 by phosphorylation.
GRM1 activates GNAQ.
UBE2L3/UBE2L6 binds UBA52 group.
PRNP indirectly activates GRIN1 group.
PSEN1/PSEN2/122454484 [PSEN1] activates ITPR1/ITPR2/ITPR3 and RYR1/RYR2/RYR3.
VAPB inhibits ATF6.
ATF6 induces expression of DDIT3, HSPA5 and XBP1.
UBA1/UBA7/122436442 [UBE1] binds UBA52 group.
L-Glutamate activates GRM5, GRIN1 group and GRIA1 group (GRIA1, GRIA2, GRIA3, GRIA4).
PDYN activates GRIN1 group.
HTT has lost its interaction with DLG4.
DLG4 activates GRIN1 group.
PRKN activates PLCB3 group.
HTT activates ITPR1/ITPR2/ITPR3.
ATXN2/ATXN2L/ATXN3 activates ITPR1/ITPR2/ITPR3.
Calcium cation activates CALM3 group (CALM3, CALM2, CALML4, CALM1, CALML6, 122420753 [CALM], 122445547 [CALM], 122448285 [CALM], 122448900 [CALM], 122453208 [CALM]).
CALM3 group activates PPP3CA group (PPP3CA, PPP3CC, PPP3CB, PPP3R2, PPP3R1).
PPP3CA group activates BAD by dephosphorylation.
BAD indirectly activates 122432475 [CYC] group (122432475 [CYC], 122434040 [CYC], 122435448 [CYC], 122436938 [CYC], 122438479 [CYC], 122440592 [CYC], 122443337 [CYC], 122444772 [CYC], 122453615 [CYC], 122454513 [CYC]).
122432475 [CYC] group activates CASP9.
CASP9 activates CASP3.
SOD1 inhibits HSPA5.
HSPA5 inhibits ATF6, ERN1 and EIF2AK3.
ERN1 activates XBP1 and TRAF2.
TRAF2 activates MAP3K5 and 122449999 [CASP12].
MAP3K5 activates MAP2K7.
MAP2K7 activates MAPK10/MAPK9/MAPK8 by phosphorylation.
XBP1 induces expression of DDIT3.
EIF2AK3 activates EIF2S1/122440684 [EIF2S1].
EIF2S1/122440684 [EIF2S1] activates ATF4/122444829 [ATF4].
ATF4/122444829 [ATF4] induces expression of DDIT3.
SNCA inhibits HSPA5.
Amyloid beta protein 40/Amyloid beta protein 42 activates CACNA1B group (CACNA1B, CACNA1C, CACNA1D, CACNA1F, CACNA1S), 122419734 [CHRNA7] and FAS.
FAS activates FADD.
FADD activates CASP8.
CASP8 activates BID.
BID activates BAX and BAK1.
PRNP inhibits CACNA1B group.
HTT inhibits STX1A.
STX1A inhibits CACNA1B group.
PRNP inhibits HSPA5.
HTT activates MAP3K10.
MAP3K10 activates MAP2K7 by phosphorylation.
Rotenone inhibits ND1 group (ND1, ND2, ND3, ND4, ND4L, ND5, ND6, NDUFV1, NDUFV2, NDUFV3, NDUFA1, NDUFA2, NDUFA3, COXFA4L2, COXFA4, NDUFA5, NDUFA6, NDUFA7, NDUFA8, NDUFA9, NDUFA10, NDUFA11, NDUFA12, NDUFA13, NDUFB1, NDUFB2, NDUFB3, NDUFB4, NDUFB5, NDUFB6, NDUFB7, NDUFB8, NDUFB9, NDUFB10, NDUFB11, NDUFS1, NDUFS2, NDUFS3, NDUFS4, NDUFS5, NDUFS6, NDUFS7, NDUFS8, NDUFC1, 122421989 [NDUFV2], 122439648 [NDUFV2], 122434193 [NDUFA1], 122446206 [NDUFA1], 122437046 [NDUFA3], 122450819 [NDUFA3], 122432478 [NDUFA4], 122433568 [NDUFA4], 122449198 [NDUFA4], 122450395 [NDUFA4], 122453228 [NDUFA5], 122424053 [NDUFB1], 122434670 [NDUFB1], 122445960 [NDUFC1]).
FASLG activates FAS.
1-Methyl-4-phenylpyridinium inhibits ND1 group.
PINK1 inhibits ND1 group.
SNCA inhibits ND1 group.
TARDBP inhibits ND1 group.
LRRK2 indirectly activates 122432475 [CYC] group.
HTT has lost its interaction with the complex of HIP1 + IFT57/122427642 [IFT57] + CASP8.
The complex of HIP1 + IFT57/122427642 [IFT57] + CASP8 activates CASP3.
122449999 [CASP12] activates CASP3.
Maneb inhibits CYTB group (CYTB, 122420886 [UQCRFS1], 122451456 [CYC1], 122424937 [QCR1], 122432998 [QCR2], 122445477 [QCR2], 122425616 [QCR6], 122437032 [QCR6], 122439251 [QCR6], 122423806 [QCR7], 122441814 [QCR7], 122450812 [QCR7], 122451168 [QCR7], 122439933 [QCR8], 122421203 [QCR9], 122439947 [QCR10]).
SOD1 inhibits VDAC1 and TOMM40/TOMM40L/122432060 [TOM40].
SOD1 indirectly activates Superoxide/Hydrogen peroxide.
Amyloid beta protein 40/Amyloid beta protein 42 inhibits COX3 group (COX3, COX1, COX2, COX7A2L, 122420491 [COX4], 122448767 [COX4], 122455265 [COX5A], 122434949 [COX5B], 122441380 [COX5B], 122451077 [COX5B], 122422557 [COX6A], 122433259 [COX6A], 122420930 [COX6B], 122421476 [COX6B], 122451325 [COX6C], 122421478 [COX7A], 122422560 [COX7A], 122422583 [COX7A], 122426825 [COX7A], 122428957 [COX7A], 122447978 [COX7A], 122453780 [COX7A], 122422191 [COX7B], 122427709 [COX7B], 122435324 [COX7B], 122444030 [COX7B], 122423440 [COX7C], 122424390 [COX7C], 122425524 [COX7C], 122428229 [COX7C], 122434662 [COX7C], 122439556 [COX7C], 122439557 [COX7C], 122442248 [COX7C], 122448012 [COX7C], 122448035 [COX7C], 122450590 [COX7C], 122419635 [COX8], 122431334 [COX8]).
HTT inhibits SDHA group (SDHA, SDHB, SDHC, SDHD, 122427289 [SDHB], 122447513 [SDHC], 122453259 [SDHC], 122453299 [SDHD], 122453300 [SDHD]) and CYTB group.
BCL2 inhibits VDAC1.
HTRA2 inhibits 122432475 [CYC] group.
TRAP1 inhibits 122432475 [CYC] group.
APAF1 activates CASP9.
PINK1 has lost its interaction with PRKN.
PRKN has lost its interaction with MFN1/MFN2.
Amyloid beta protein 40/Amyloid beta protein 42 activates PPID.
Amyloid beta protein 40/Amyloid beta protein 42 inhibits HSD17B10.
HSD17B10 activates VDAC1 group (VDAC1, SLC25A4, SLC25A6, SLC25A5, SLC25A31, PPIF, VDAC2, VDAC3).
VDAC1 group indirectly activates 122432475 [CYC] group.
PPID activates VDAC1 group.
PARK7 has lost its interaction with BCL2L1/122441342 [BCL2L1]/122449331 [BCL2L1].
BCL2L1/122441342 [BCL2L1]/122449331 [BCL2L1] has lost its interaction with BAX.
BAX indirectly activates 122432475 [CYC] group.
PRKN has lost its interaction with BAX.
TNF activates TNFRSF1A/TNFRSF1B.
TNFRSF1A/TNFRSF1B activates DAXX.
DAXX activates MAP3K5.
MAP3K5 activates MAP2K3 and MAP2K6 by phosphorylation.
MAP2K3 activates MAPK12 group (MAPK12, MAPK11, MAPK14, MAPK13) by phosphorylation.
MAP2K6 activates MAPK12 group by phosphorylation.
OPTN has lost its interaction with MAP1LC3B/MAP1LC3A/MAP1LC3C.
NEFL inhibits KIF5A group (KIF5A, KIF5B, KIF5C, KLC3, KLC4, KLC2, KLC1).
The complex of TBK1 + TANK activates SMCR8 by phosphorylation.
The complex of TBK1 + TANK has lost its interaction with SQSTM1.
SQSTM1 has lost its interaction with MAP1LC3B/MAP1LC3A/MAP1LC3C.
RAB1A has lost its interaction with C9orf72.
C9orf72 has lost its interaction with the complex of ULK1/ULK2 + ATG13 + ATG101.
The complex of ULK1/ULK2 + ATG13 + ATG101 activates the complex of BECN1/BECN2/122428189 [BECN] + PIK3R4 by phosphorylation.
AMBRA1 activates BECN1/BECN2/122428189 [BECN] by phosphorylation.
HTT inhibits BECN1/BECN2/122428189 [BECN].
ATXN3 has lost its interaction with BECN1/BECN2/122428189 [BECN].
ALS2 has lost its interaction with RAB5A.
ALS2 binds RAC1/122448567 [RAC1].
PSEN1/122454484 [PSEN1] activates GSK3B.
GSK3B inhibits KIF5A group by phosphorylation.
NEFM inhibits KIF5A group.
NEFH inhibits KIF5A group.
MTOR inhibits ULK1/ULK2.
ATG101 activates RB1CC1 by phosphorylation.
The complex of BECN1/BECN2/122428189 [BECN] + PIK3R4 + NRBF2/122428443 [NRBF2] + PIK3C3 + ATG14 activates 1-Phosphatidyl-1D-myo-inositol 3-phosphate.
1-Phosphatidyl-1D-myo-inositol 3-phosphate activates WIPI1/WIPI2 and ZFYVE1.
ATG2A/ATG2B binds WIPI1/WIPI2.
Calcium cation activates PPP3CA group and CAPN1/CAPN2/122435630 [CAPN1].
CAPN1/CAPN2/122435630 [CAPN1] activates CDK5R1.
PPP3CA group activates GSK3B.
GSK3B activates MAPT by phosphorylation.
MAPT inhibits TUBA8 group (TUBA8, TUBA1B, TUBAL3, 122422249 [TUBA], 122426544 [TUBA], 122426664 [TUBA], 122427612 [TUBA], 122427613 [TUBA], 122427692 [TUBA], 122455068 [TUBA], 122455101 [TUBA]) and TUBB6 group (TUBB6, TUBB, TUBB4A, TUBB4B, TUBB1, 122421324 [TUBB], 122430098 [TUBB], 122430099 [TUBB]).
CALM3 group activates CAMK2D group (CAMK2D, CAMK2B, CAMK2A, CAMK2G).
CAMK2D group activates MAPT by phosphorylation.
CDK5R1 activates MAPT by phosphorylation.
PRNP activates GSK3B and CSNK2A2/CSNK2A1/CSNK2B.
CSNK2A2/CSNK2A1/CSNK2B inhibits KIF5A group by phosphorylation.
HTT activates MAPK10/MAPK9/MAPK8.
MAPK10/MAPK9/MAPK8 inhibits KIF5A group by phosphorylation.
FZD7 group (FZD7, FZD1, FZD2, FZD3, FZD4, FZD5, FZD8, FZD6, FZD9, FZD10) activates DVL3/DVL2/DVL1.
DVL3/DVL2/DVL1 inhibits GSK3B.
GSK3B inhibits CTNNB1 by phosphorylation.
SOD1 inhibits DNAH10 group (DNAH10, DNAH12, DNAH1, DNAH7, DNAH8, DNAH3, DNAH17, DNAH11, DNAH9, DNAH2, DNAH14, DNAH5, DNALI1, DNAI1, DNAI2, DNAL1, DNAL4, 122442477 [DNAH]).
Amyloid beta protein 40/Amyloid beta protein 42 activates AGER.
Amyloid beta protein 40/Amyloid beta protein 42 indirectly activates DKK2/DKK4/DKK1.
DKK2/DKK4/DKK1 inhibits WNT1 group (WNT1, WNT2B, WNT2, WNT3A, WNT3, WNT4, WNT5B, WNT5A, WNT6, WNT7B, WNT7A, WNT8A, WNT8B, WNT9B, WNT9A, WNT10A, WNT10B, WNT11, WNT16).
WNT1 group activates the complex of LRP6/LRP5 + FZD7 group.
AGER activates HRAS group (HRAS, KRAS, NRAS, 122446047 [KRAS]) and NOX1/CYBB/NOX4.
NOX1/CYBB/NOX4 activates Superoxide.
Superoxide activates RELA/NFKB1.
RELA/NFKB1 induces expression of NOS2, PTGS2, TNF, IL6, IL1A/IL1B and CSF1.
HRAS group activates ARAF/BRAF/RAF1.
ARAF/BRAF/RAF1 activates MAP2K1 group (MAP2K1, 122440231 [MAP2K2], 122440910 [MAP2K2], 122446062 [MAP2K2]) by phosphorylation.
MAP2K1 group activates MAPK3/MAPK1/122447261 [ERK] by phosphorylation.
[Protein]-N(epsilon)-(carboxymethyl)lysine/[Protein]-N(epsilon)-(carboxyethyl)lysine/[Protein]-pyrraline activates AGER.

[Genes]
WNT2B (122436531): protein Wnt-2b [K00182]
WNT2 (122438339): protein Wnt-2 [K00182]
SDHA (122454570): succinate dehydrogenase [ubiquinone] flavoprotein subunit, mitochondrial [K00234; EC 1.3.5.1]
SDHB (122426359): succinate dehydrogenase [ubiquinone] iron-sulfur subunit, mitochondrial [K00235; EC 1.3.5.1]
122427289: LOW QUALITY PROTEIN: succinate dehydrogenase [ubiquinone] iron-sulfur subunit [K00235; EC 1.3.5.1]
SDHC (122430311): succinate dehydrogenase cytochrome b560 subunit, mitochondrial [K00236]
122447513: succinate dehydrogenase cytochrome b560 subunit [K00236]
122453259: succinate dehydrogenase cytochrome b560 subunit [K00236]
SDHD (122449644): succinate dehydrogenase [ubiquinone] cytochrome b small subunit, mitochondrial [K00237]
122453299: succinate dehydrogenase [ubiquinone] cytochrome b small subunit [K00237]
122453300: succinate dehydrogenase [ubiquinone] cytochrome b small subunit [K00237]
WNT3A (122439332): protein Wnt-3a [K00312]
WNT3 (122440141): proto-oncogene Wnt-3 [K00312]
WNT4 (122426808): protein Wnt-4 isoform X1 [K00408]
122420886: cytochrome b-c1 complex subunit Rieske [K00411; EC 7.1.1.8]
CYTB (59433146): cytochrome b [K00412]
122451456: cytochrome c1 [K00413]
122424937: cytochrome b-c1 complex subunit 1 [K00414]
122432998: cytochrome b-c1 complex subunit 2 [K00415]
122445477: LOW QUALITY PROTEIN: cytochrome b-c1 complex subunit 2 [K00415]
122425616: cytochrome b-c1 complex subunit 6 [K00416]
122437032: cytochrome b-c1 complex subunit 6 [K00416]
122439251: cytochrome b-c1 complex subunit 6 [K00416]
122423806: cytochrome b-c1 complex subunit 7-like [K00417]
122441814: cytochrome b-c1 complex subunit 7-like [K00417]
122450812: cytochrome b-c1 complex subunit 7 [K00417]
122451168: cytochrome b-c1 complex subunit 7-like [K00417]
122439933: cytochrome b-c1 complex subunit 8 [K00418]
122421203: cytochrome b-c1 complex subunit 9 [K00419]
122439947: cytochrome b-c1 complex subunit 10 [K00420]
GPX1 (122424961): glutathione peroxidase 1 [K00432; EC 1.11.1.9]
GPX5 (122429430): epididymal secretory glutathione peroxidase isoform X1 [K00432; EC 1.11.1.9]
GPX6 (122429432): glutathione peroxidase 6 [K00432; EC 1.11.1.9]
GPX7 (122436970): glutathione peroxidase 7 [K00432; EC 1.11.1.9]
GPX3 (122439687): glutathione peroxidase 3 [K00432; EC 1.11.1.9]
GPX2 (122443759): glutathione peroxidase 2 [K00432; EC 1.11.1.9]
GPX8 (122454459): probable glutathione peroxidase 8 isoform X1 [K00432; EC 1.11.1.9]
WNT5B (122423100): protein Wnt-5b [K00444]
WNT5A (122424423): protein Wnt-5a [K00444]
WNT6 (122426705): protein Wnt-6 [K00445]
WNT7B (122423904): protein Wnt-7b isoform X1 [K00572]
WNT7A (122425114): protein Wnt-7a [K00572]
WNT8A (122439209): protein Wnt-8a isoform X1 [K00714]
WNT8B (122446043): protein Wnt-8b [K00714]
PIK3C3 (122425494): phosphatidylinositol 3-kinase catalytic subunit type 3 [K00914; EC 2.7.1.137]
WNT9B (122440147): protein Wnt-9b [K01064]
WNT9A (122440612): protein Wnt-9a [K01064]
PLCG1 (122448704): 1-phosphatidylinositol 4,5-bisphosphate phosphodiesterase gamma-1 [K01116; EC 3.1.4.11]
WNT10A (122426703): protein Wnt-10a [K01357]
WNT10B (122427584): protein Wnt-10b [K01357]
CAPN1 (122430944): calpain-1 catalytic subunit isoform X1 [K01367; EC 3.4.22.52]
122435630: calpain-1 catalytic subunit [K01367; EC 3.4.22.52]
WNT11 (122449784): protein Wnt-11 [K01384]
WNT16 (122438578): protein Wnt-16 [K01558]
APAF1 (122423286): apoptotic protease-activating factor 1 isoform X1 [K02084]
APC2 (122439955): adenomatous polyposis coli protein 2 isoform X1 [K02085]
APC (122442941): adenomatous polyposis coli protein isoform X1 [K02085]
CTNNB1 (122425067): catenin beta-1 [K02105]
ATP8 (59433140): ATP synthase F0 subunit 8 [K02125]
ATP6 (59433124): ATP synthase F0 subunit 6 [K02126]
122432978: LOW QUALITY PROTEIN: ATP synthase F(0) complex subunit B1 [K02127]
ATP5PB (122436545): ATP synthase F(0) complex subunit B1, mitochondrial [K02127]
ATP5MC2 (122427418): ATP synthase F(0) complex subunit C2, mitochondrial [K02128]
122438915: LOW QUALITY PROTEIN: ATP synthase F(0) complex subunit C2 [K02128]
ATP5MC1 (122442942): ATP synthase F(0) complex subunit C1, mitochondrial [K02128]
122443765: ATP synthase F(0) complex subunit C3 [K02128]
122444138: ATP synthase F(0) complex subunit C1 [K02128]
ATP5MC3 (122453549): ATP synthase F(0) complex subunit C3, mitochondrial [K02128]
122428755: ATP synthase-coupling factor 6 [K02131]
ATP5PF (122428825): ATP synthase-coupling factor 6, mitochondrial isoform X1 [K02131]
ATP5F1A (122425554): ATP synthase subunit alpha, mitochondrial [K02132]
ATP5F1B (122427238): ATP synthase subunit beta, mitochondrial [K02133; EC 7.1.2.2]
ATP5F1D (122439970): ATP synthase subunit delta, mitochondrial [K02134]
122423437: ATP synthase subunit epsilon [K02135]
122428930: ATP synthase subunit epsilon [K02135]
ATP5F1E (122448321): ATP synthase subunit epsilon, mitochondrial [K02135]
122424880: ATP synthase subunit gamma [K02136]
ATP5F1C (122448133): ATP synthase subunit gamma, mitochondrial isoform X1 [K02136]
ATP5PO (122428707): ATP synthase subunit O, mitochondrial [K02137]
122430038: ATP synthase subunit O [K02137]
122424303: ATP synthase subunit d [K02138]
122424329: ATP synthase subunit d [K02138]
ATP5PD (122436557): ATP synthase subunit d, mitochondrial [K02138]
122441026: ATP synthase subunit d [K02138]
AXIN1 (122433487): axin-1 isoform X1 [K02157]
BAD (122430652): bcl2-associated agonist of cell death [K02158]
BAX (122421035): apoptosis regulator BAX isoform X1 [K02159]
BCL2 (122425862): apoptosis regulator Bcl-2 isoform X1 [K02161]
DKK2 (122422093): dickkopf-related protein 2 isoform X1 [K02165]
DKK4 (122432635): dickkopf-related protein 4 [K02165]
DKK1 (122446216): dickkopf-related protein 1 [K02165]
122420753: calmodulin-1-like [K02183]
CALM3 (122420755): calmodulin-3 [K02183]
CALM2 (122441648): calmodulin-2 [K02183]
CALML4 (122443081): calmodulin-like protein 4 isoform X1 [K02183]
CALM1 (122443955): calmodulin-1 isoform X1 [K02183]
122445547: calmodulin-1 [K02183]
122448285: calmodulin-like [K02183]
122448900: calmodulin-2/4-like [K02183]
CALML6 (122451732): LOW QUALITY PROTEIN: calmodulin-like protein 6 [K02183]
122453208: calmodulin-1-like [K02183]
CASP3 (122432443): caspase-3 isoform X1 [K02187; EC 3.4.22.56]
FZD2 (122440461): frizzled-2 [K02235]
COX1 (59433137): cytochrome c oxidase subunit I [K02256; EC 7.1.1.9]
COX2 (59433139): cytochrome c oxidase subunit II [K02261]
COX3 (59433120): cytochrome c oxidase subunit III [K02262]
122420491: cytochrome c oxidase subunit 4 isoform 1 [K02263]
122448767: cytochrome c oxidase subunit 4 isoform 2 [K02263]
122455265: cytochrome c oxidase subunit 5A [K02264]
122434949: cytochrome c oxidase subunit 5B [K02265]
122441380: cytochrome c oxidase subunit 5B [K02265]
122451077: cytochrome c oxidase subunit 5B [K02265]
122422557: cytochrome c oxidase subunit 6A1 [K02266]
122433259: cytochrome c oxidase subunit 6A2 [K02266]
122420930: cytochrome c oxidase subunit 6B2 [K02267]
122421476: cytochrome c oxidase subunit 6B1 [K02267]
122451325: cytochrome c oxidase subunit 6C [K02268]
122421478: cytochrome c oxidase subunit 7A1 [K02270]
122422560: cytochrome c oxidase subunit 7A2 [K02270]
122422583: cytochrome c oxidase subunit 7A2 [K02270]
122426825: cytochrome c oxidase subunit 7A2 [K02270]
122428957: cytochrome c oxidase subunit 7A2 [K02270]
COX7A2L (122441612): cytochrome c oxidase subunit 7A-related protein [K02270]
122447978: cytochrome c oxidase subunit 7A2 [K02270]
122453780: cytochrome c oxidase subunit 7A2 [K02270]
122422191: cytochrome c oxidase subunit 7B2 [K02271]
122427709: cytochrome c oxidase subunit 7B [K02271]
122435324: cytochrome c oxidase subunit 7B [K02271]
122444030: cytochrome c oxidase subunit 7B [K02271]
122423440: cytochrome c oxidase subunit 7C [K02272]
122424390: cytochrome c oxidase subunit 7C [K02272]
122425524: cytochrome c oxidase subunit 7C [K02272]
122428229: cytochrome c oxidase subunit 7C [K02272]
122434662: cytochrome c oxidase subunit 7C [K02272]
122439556: cytochrome c oxidase subunit 7C [K02272]
122439557: cytochrome c oxidase subunit 7C [K02272]
122442248: cytochrome c oxidase subunit 7C [K02272]
122448012: cytochrome c oxidase subunit 7C [K02272]
122448035: cytochrome c oxidase subunit 7C [K02272]
122450590: cytochrome c oxidase subunit 7C [K02272]
122419635: cytochrome c oxidase subunit 8C [K02273]
122431334: cytochrome c oxidase subunit 8A [K02273]
DAXX (122429095): death domain-associated protein 6 [K02308]
FZD3 (122453133): frizzled-3 isoform X1 [K02329]
DVL3 (122444865): segment polarity protein dishevelled homolog DVL-3 isoform X1 [K02353]
DVL2 (122446196): segment polarity protein dishevelled homolog DVL-2 isoform X1 [K02353]
DVL1 (122452413): segment polarity protein dishevelled homolog DVL-1 isoform X1 [K02353]
FZD4 (122430895): frizzled-4 [K02354]
FADD (122431085): FAS-associated death domain protein [K02373]
FZD5 (122426066): frizzled-5 [K02375]
FZD8 (122448204): frizzled-8 [K02375]
FZD6 (122451193): frizzled-6 [K02376]
FZD7 (122426021): frizzled-7 [K02432]
FZD1 (122438068): frizzled-1 [K02432]
NFKB1 (122422050): nuclear factor NF-kappa-B p105 subunit isoform X1 [K02580]
PRKCA (122424748): protein kinase C alpha type isoform X1 [K02677; EC 2.7.11.13]
PSMA1 (122450166): proteasome subunit alpha type-1 [K02725; EC 3.4.25.1]
PSMA2 (122438544): proteasome subunit alpha type-2 [K02726; EC 3.4.25.1]
122439576: proteasome subunit alpha type-2-like [K02726; EC 3.4.25.1]
122421136: proteasome subunit alpha type-3-like [K02727; EC 3.4.25.1]
122436871: proteasome subunit alpha type-3 [K02727; EC 3.4.25.1]
PSMA3 (122443699): proteasome subunit alpha type-3 [K02727; EC 3.4.25.1]
PSMA4 (122455264): proteasome subunit alpha type-4 [K02728; EC 3.4.25.1]
PSMA5 (122436586): proteasome subunit alpha type-5 [K02729; EC 3.4.25.1]
PSMA6 (122455187): proteasome subunit alpha type-6 [K02730; EC 3.4.25.1]
PSMA8 (122425734): proteasome subunit alpha-type 8 [K02731; EC 3.4.25.1]
PSMA7 (122448875): proteasome subunit alpha type-7 isoform X1 [K02731; EC 3.4.25.1]
PSMB1 (122433892): proteasome subunit beta type-1 [K02732; EC 3.4.25.1]
PSMB2 (122437238): proteasome subunit beta type-2 [K02734; EC 3.4.25.1]
PSMB3 (122445312): proteasome subunit beta type-3 [K02735; EC 3.4.25.1]
PSMB4 (122434640): proteasome subunit beta type-4 [K02736; EC 3.4.25.1]
PSMB5 (122443209): proteasome subunit beta type-5 [K02737; EC 3.4.25.1]
PSMB6 (122446432): proteasome subunit beta type-6 [K02738; EC 3.4.25.1]
PSMB7 (122442147): proteasome subunit beta type-7 [K02739; EC 3.4.25.1]
HRAS (122430591): GTPase HRas isoform X1 [K02833]
FZD9 (122432799): frizzled-9 [K02842]
FZD10 (122454464): frizzled-10 [K02842]
UBA52 (122440760): ubiquitin-60S ribosomal protein L40 [K02927]
122448710: ubiquitin-like [K02927]
122450401: ubiquitin-60S ribosomal protein L40 [K02927]
122428761: ubiquitin-like [K02977]
122435279: ubiquitin-40S ribosomal protein S27a [K02977]
RPS27A (122442470): ubiquitin-40S ribosomal protein S27a [K02977]
PSMD2 (122444857): 26S proteasome non-ATPase regulatory subunit 2 [K03028]
PSMD4 (122434578): 26S proteasome non-ATPase regulatory subunit 4 isoform X1 [K03029]
PSMD14 (122453634): 26S proteasome non-ATPase regulatory subunit 14 isoform X1 [K03030]
PSMD8 (122420752): 26S proteasome non-ATPase regulatory subunit 8 [K03031]
122434167: 26S proteasome non-ATPase regulatory subunit 8-like [K03031]
PSMD1 (122426165): 26S proteasome non-ATPase regulatory subunit 1 [K03032]
PSMD12 (122439148): 26S proteasome non-ATPase regulatory subunit 12 [K03035]
PSMD11 (122449061): 26S proteasome non-ATPase regulatory subunit 11 [K03036]
PSMD6 (122424779): 26S proteasome non-ATPase regulatory subunit 6 [K03037]
PSMD7 (122421350): 26S proteasome non-ATPase regulatory subunit 7 [K03038]
PSMD13 (122430538): 26S proteasome non-ATPase regulatory subunit 13 isoform X1 [K03039]
PSMC2 (122438283): 26S proteasome regulatory subunit 7 [K03061]
PSMC1 (122443951): 26S proteasome regulatory subunit 4 [K03062]
PSMC4 (122421120): 26S proteasome regulatory subunit 6B [K03063]
PSMC6 (122443028): 26S proteasome regulatory subunit 10B isoform X1 [K03064]
122453267: 26S proteasome regulatory subunit 10B-like [K03064]
122427317: 26S proteasome regulatory subunit 6A-like [K03065]
PSMC3 (122449469): 26S proteasome regulatory subunit 6A [K03065]
PSMC5 (122439694): 26S proteasome regulatory subunit 8 isoform X1 [K03066]
LRP6 (122423049): low-density lipoprotein receptor-related protein 6 isoform X1 [K03068]
LRP5 (122430564): low-density lipoprotein receptor-related protein 5 isoform X1 [K03068]
FRAT1 (122446679): proto-oncogene FRAT1 [K03069]
GSK3B (122445589): glycogen synthase kinase-3 beta isoform X1 [K03083; EC 2.7.11.26]
FRAT2 (122446366): GSK-3-binding protein FRAT2 [K03096]
CSNK2A2 (122420536): casein kinase II subunit alpha' [K03097; EC 2.7.11.1]
CSNK2A1 (122447941): casein kinase II subunit alpha [K03097; EC 2.7.11.1]
CSNK2B (122429545): casein kinase II subunit beta [K03115]
TNF (122430072): tumor necrosis factor [K03156]
TNFRSF1A (122423229): tumor necrosis factor receptor superfamily member 1A isoform X1 [K03158]
TRAF2 (122442423): TNF receptor-associated factor 2 [K03173; EC 2.3.2.27]
UBA1 (122434907): ubiquitin-like modifier-activating enzyme 1 [K03178; EC 6.2.1.45]
122436442: ubiquitin-like modifier-activating enzyme 1 [K03178; EC 6.2.1.45]
WNT1 (122427439): proto-oncogene Wnt-1 [K03209]
122440684: LOW QUALITY PROTEIN: eukaryotic translation initiation factor 2 subunit 1-like [K03237]
EIF2S1 (122443773): eukaryotic translation initiation factor 2 subunit 1 [K03237]
CAT (122449611): catalase [K03781; EC 1.11.1.6]
CAPN2 (122452395): calpain-2 catalytic subunit [K03853; EC 3.4.22.53]
ND1 (59433129): NADH dehydrogenase subunit 1 [K03878; EC 7.1.1.2]
ND2 (59433132): NADH dehydrogenase subunit 2 [K03879; EC 7.1.1.2]
ND3 (59433141): NADH dehydrogenase subunit 3 [K03880; EC 7.1.1.2]
ND4 (59433123): NADH dehydrogenase subunit 4 [K03881; EC 7.1.1.2]
ND4L (59433142): NADH dehydrogenase subunit 4L [K03882; EC 7.1.1.2]
ND5 (59433145): NADH dehydrogenase subunit 5 [K03883; EC 7.1.1.2]
ND6 (59433112): NADH dehydrogenase subunit 6 [K03884; EC 7.1.1.2]
NDUFS1 (122426201): NADH-ubiquinone oxidoreductase 75 kDa subunit, mitochondrial [K03934; EC 7.1.1.2]
NDUFS2 (122430438): NADH dehydrogenase [ubiquinone] iron-sulfur protein 2, mitochondrial [K03935; EC 7.1.1.2]
NDUFS3 (122449338): NADH dehydrogenase [ubiquinone] iron-sulfur protein 3, mitochondrial [K03936; EC 7.1.1.2]
NDUFS4 (122454277): NADH dehydrogenase [ubiquinone] iron-sulfur protein 4, mitochondrial [K03937]
NDUFS5 (122437187): NADH dehydrogenase [ubiquinone] iron-sulfur protein 5 [K03938]
NDUFS6 (122454390): NADH dehydrogenase [ubiquinone] iron-sulfur protein 6, mitochondrial [K03939]
